Tricarboxylic acid cycle in Pueribacillus theae

Class: Carbohydrate metabolism. Proteins placed by automatic annotation (unreviewed entries).

Sub-pathway: (S)-malate from fumarate
Step 1 of 1: fumarate hydratase (EC 4.2.1.2). Genes: fumC (DCC39_11385, A0A2U1JZQ2)
  (S)-malate = fumarate + H2O [RHEA:12460]

Sub-pathway: oxaloacetate from (S)-malate (quinone route)
Step 1 of 1: malate dehydrogenase (quinone) (EC 1.1.5.4). Genes: mqo (DCC39_14815, A0A2U1JTV9)
  (S)-malate + a quinone = a quinol + oxaloacetate [RHEA:46012]

Sub-pathway: isocitrate from oxaloacetate
Step 1 of 2: citrate synthase (unknown stereospecificity) (EC 2.3.3.16); citrate (Si)-synthase (EC 2.3.3.1). Genes: DCC39_13505 (A0A2U1JVH1)
  oxaloacetate + acetyl-CoA + H2O = citrate + CoA + H(+) [RHEA:16845]
Step 2 of 2: aconitate hydratase (EC 4.2.1.3). Genes: acnA (DCC39_16175, A0A2U1JSJ7), DCC39_11075 (A0A2U1JYS5)
  citrate = D-threo-isocitrate [RHEA:10336]
Step 2 of 2: aconitate hydratase (EC 4.2.1.3); 2-methylisocitrate dehydratase (EC 4.2.1.99). Genes: acnA (DCC39_02210, A0A2U1K7Y4)
  citrate = D-threo-isocitrate [RHEA:10336]
  (2S,3R)-3-hydroxybutane-1,2,3-tricarboxylate = 2-methyl-cis-aconitate + H2O [RHEA:17941]

Sub-pathway: succinate from succinyl-CoA (ligase route)
Step 1 of 1: succinate--CoA ligase (ADP-forming) (EC 6.2.1.5); succinate--CoA ligase (GDP-forming) (EC 6.2.1.4). Genes: sucD (DCC39_00955, A0A2U1K7I1), sucC (DCC39_00950, A0A2U1K7J1)
  succinate + ATP + CoA = succinyl-CoA + ADP + phosphate [RHEA:17661]
  GTP + succinate + CoA = succinyl-CoA + GDP + phosphate [RHEA:22120]

Not placed at a step:
Other members. Genes: DCC39_13605 (A0A2U1JW88)
